Non-phosphorylated Entner-Doudoroff pathway in Methylotenera versatilis 301

Genome GCF_000093025.1 (Betaproteobacteria); 4 of 11 orthologous groups present.

- Gld, Glucose 1-dehydrogenase (COG2303; EC 1.1.5.9): M301_RS06655 (WP_013148003.1, 561 aa), M301_RS11385 (WP_013148932.1, 550 aa)
- Gnl, Gluconolactonase (COG3386; EC 3.1.1.17): M301_RS04110 (WP_013147495.1, 289 aa)
- CutA, Glyceraldehyde dehydrogenase large chain (COG1529; EC 1.2.99.8): M301_RS11310 (WP_013148916.1, 725 aa)
- CutC, Glyceraldehyde dehydrogenase small chain (COG2080; EC 1.2.99.8): M301_RS11305 (WP_013148915.1, 152 aa)
Not found in this genome: Gdh (COG1063), GntK (COG3265), GntF (COG1070), Gad (COG4948), CutB (COG1319), GckA (COG2379), GarK (COG1929)
